Organism: Brucepastera parasyntrophica RmG11, genome GCF_022376835.1 (Spirochaetota); 27 of 67 orthologous groups of one pathway present.

- DusA, tRNA-dihydrouridine synthase (COG0042; EC 1.3.1.91): K7I13_RS04885 (WP_255948448.1, 326 aa), K7I13_RS09080 (WP_255944950.1, 336 aa)
- MiaA, tRNA A37 N6-isopentenylltransferase MiaA (COG0324; EC 2.5.1.75): K7I13_RS14940 (WP_255946897.1, 315 aa), K7I13_RS14985 (WP_255946906.1, 351 aa)
- MiaB, tRNA A37 methylthiotransferase MiaB (COG0621; EC 2.8.4.3): K7I13_RS04845 (WP_255948438.1, 452 aa), K7I13_RS05620 (WP_255948655.1, 489 aa), K7I13_RS13610 (WP_255946554.1, 472 aa)
- TsaB, tRNA A37 threonylcarbamoyladenosine modification protein TsaB (COG1214): K7I13_RS15265 (WP_255946994.1, 223 aa)
- TsaC, tRNA A37 threonylcarbamoyladenosine synthetase subunit TsaC/SUA5/YrdC (COG0009; EC 2.7.7.87): K7I13_RS01340 (WP_255947367.1, 333 aa)
- TsaD, tRNA A37 threonylcarbamoyltransferase TsaD (COG0533; EC 2.3.1.234): K7I13_RS04195 (WP_255948229.1, 341 aa)
- TsaE, tRNA A37 threonylcarbamoyladenosine biosynthesis protein TsaE (COG0802): K7I13_RS15270 (WP_255946995.1, 142 aa)
- TcdA, tRNA A37 threonylcarbamoyladenosine dehydratase (COG1179): K7I13_RS08210 (WP_255944792.1, 245 aa)
- TrmB, tRNA G46 N7-methylase TrmB (COG0220; EC 2.1.1.33): K7I13_RS00005 (WP_255947040.1, 241 aa)
- TrmD, tRNA G37 N-methylase TrmD (COG0336; EC 2.1.1.228): K7I13_RS14385 (WP_255946749.1, 262 aa)
- MnmA, tRNA U34 2-thiouridine synthase MnmA/TrmU, contains the PP-loop ATPase domain (COG0482; EC 2.8.1.13): K7I13_RS08195 (WP_255944789.1, 349 aa)
- MnmE, tRNA U34 5-carboxymethylaminomethyl modifying GTPase MnmE/TrmE (COG0486): K7I13_RS06735 (WP_255949246.1, 474 aa)
- MnmG, tRNA U34 5-carboxymethylaminomethyl modifying enzyme MnmG/GidA (COG0445): K7I13_RS07515 (WP_255949152.1, 636 aa)
- PcnB, tRNA nucleotidyltransferase/poly(A) polymerase (COG0617; EC 2.7.7.72): K7I13_RS01480 (WP_255947404.1, 209 aa), K7I13_RS01485 (WP_255947405.1, 173 aa)
- QueD, 6-pyruvoyl-tetrahydropterin synthase (COG0720; EC 4.1.2.50): K7I13_RS04320 (WP_255949214.1, 121 aa)
- QueG, Epoxyqueuosine reductase QueG (queuosine biosynthesis) (COG1600; EC 1.17.99.6): K7I13_RS08965 (WP_255944927.1, 112 aa)
- SpoU, tRNA G18 (ribose-2'-O)-methylase SpoU (COG0566; EC 2.1.1.34): K7I13_RS09790 (WP_255949290.1, 264 aa), K7I13_RS10760 (WP_255945505.1, 294 aa), K7I13_RS11300 (WP_255949304.1, 251 aa)
- RluF, tRNA(Tyr)-35 pseudouridylate synthase RluF (COG1187): K7I13_RS00695 (WP_255949382.1, 237 aa), K7I13_RS02750 (WP_255947761.1, 243 aa)
- Tgt, Queuine/archaeosine tRNA-ribosyltransferase (COG0343; EC 2.4.2.29): K7I13_RS02000 (WP_255947565.1, 379 aa)
- TilS, tRNA(Ile)-lysidine synthase TilS/MesJ or tRNA-C32 2-thiocytidine synthase TtcA (COG0037; EC 6.3.4.19;EC 2.8.1.-): K7I13_RS04060 (WP_255948185.1, 451 aa), K7I13_RS14590 (WP_255946823.1, 236 aa)
- TrmA, tRNA/tmRNA/rRNA uracil-C5-methylase, TrmA/RlmC/RlmD family (COG2265; EC 2.1.1.35;EC 2.1.1.189;EC 2.1.1.190): K7I13_RS01495 (WP_255947407.1, 378 aa)
- TrmJ, tRNA-C32,U32 (ribose-2'-O)-methylase TrmJ or a related methyltransferase (COG0565; EC 2.1.1.200): K7I13_RS06440 (WP_255948869.1, 242 aa)
- CmoB, tRNA-U34 carboxymethyltransferase CmoB (COG0500; EC 2.5.1.-): K7I13_RS07955 (WP_255944741.1, 413 aa)
- CmoM, tRNA-U34 5-carboxymethoxyuridine methylase CmoM (COG2227; EC:2.1.1.-): K7I13_RS04675 (WP_255949222.1, 214 aa), K7I13_RS09045 (WP_255944943.1, 270 aa), K7I13_RS09780 (WP_255945120.1, 272 aa)
- TapT, tRNA-U47 aminocarboxypropyltransferase TapT (COG1187; EC:2.5.1.25): K7I13_RS00695 (WP_255949382.1, 237 aa), K7I13_RS02750 (WP_255947761.1, 243 aa)
- TrmO, tRNA (Thr-GGU) A37 N6-methylase (COG1720; EC 2.1.1.-): K7I13_RS13925 (WP_255946624.1, 158 aa)
- TruB, tRNA-U55 pseudouridine synthase TruB (COG0130; EC 5.4.99.25): K7I13_RS02045 (WP_255949189.1, 201 aa)
Not found in this genome: MiaE (COG4445), Bud32 (COG3642), Pcc1 (COG2892), Trm11 (COG1041), MnmC (COG4121), QueA (COG0809), QueC (COG0603), QueE (COG0602), QueFC (COG0780), CCA1 (COG1746), Cgi121 (COG1617), Gcd14 (COG2519), Pus10 (COG1258), SEN2 (COG1676), SelU (COG2603), TadA (COG0590), Tan1 (COG1818), Thg1 (COG4021), TiaS (COG1571), TmcA (COG1444), TmcAL (COG1323), Trl1 (COG5324), Trm4 (COG0144), Trm5 (COG2520), Trm7 (COG0293), TrmFO (COG1206), Dcm (COG0270), TrmK (COG2384), TrmL (COG0219), TrmN6 (COG4123), TrmR (COG4122), TrmY (COG1901), Trm1 (COG1867), Trm10 (COG2419), Trm14 (COG0116), TruA (COG0101), TruD (COG0585), Tyw1 (COG0731), Tyw3 (COG1590),  (COG2117)

Pathway or system: tRNA modification.
